Fatty acid degradation in Clostridium ljungdahlii (strain ATCC 55383 / DSM 13528 / PETC)
Subsystem of Path2Models BMID000000141971, a genome-scale metabolic model of Clostridium ljungdahlii (strain ATCC 55383 / DSM 13528 / PETC). It holds 5 reactions and 18 genes.
The model assigns no subsystems; reactions are grouped by the KEGG pathway of their KEGG reaction, so a group may be only a fragment of its pathway. Arrows are two-way because the pipeline did not curate directions.

1. butanoyl-CoA:acetyl-CoA C-butanoyltransferase, EC 2.3.1.155, 2.3.1.16, 2.3.1.9
   CoA + 3-oxohexanoyl-CoA <=> acetyl-CoA(4-) + butanoyl-CoA  (intracellular)
   Genes: CLJU_c23630

2. Acetyl-CoA:acetyl-CoA C-acetyltransferase, EC 2.3.1.16, 2.3.1.9
   CoA + acetoacetyl-CoA(4-) <=> 2 acetyl-CoA(4-)  (intracellular)
   Genes: CLJU_c23630

3. primary_alcohol:NAD+ oxidoreductase, EC 1.1.1.1, 1.1.1.71
   H(+) + NADH(2-) + aldehyde <=> NAD(+) + a primary alcohol  (intracellular)
   Genes: CLJU_c16510 or CLJU_c16520 or CLJU_c19540 or CLJU_c35930 or MetaCyc_GHMO_1156_MONOMER or MetaCyc_GHMO_1953_MONOMER or MetaCyc_GHMO_2580_MONOMER or MetaCyc_GHMO_2583_MONOMER or MetaCyc_GHMO_2982_MONOMER or MetaCyc_GHMO_1188_MONOMER or MetaCyc_GHMO_1651_MONOMER or MetaCyc_GHMO_1652_MONOMER or MetaCyc_GHMO_2485_MONOMER or MetaCyc_GHMO_3966_MONOMER

4. (S)-3-Hydroxybutanoyl-CoA:NAD+ oxidoreductase, EC 1.1.1.157, 1.1.1.211, 1.1.1.35
   H(+) + NADH(2-) + acetoacetyl-CoA(4-) <=> (S)-3-hydroxybutanoyl-CoA(4-) + NAD(+)  (intracellular)
   Genes: CLJU_c37300

5. aldehyde:acceptor oxidoreductase, EC 1.2.99.3, 1.2.99.6, 1.2.99.7
   H2O + aldehyde + an oxidized electron acceptor <=> H(+) + AH2 + fatty acid anion  (intracellular)
   Genes: MetaCyc_GHMO_2404_MONOMER or MetaCyc_GHMO_2412_MONOMER